GMP biosynthesis in Halorubrum coriense DSM 10284

Class: Purine metabolism. Proteins placed by automatic annotation (unreviewed entries).

Sub-pathway: GMP from XMP (L-Gln route)
Step 1 of 1: GMP synthase (glutamine-hydrolyzing) (EC 6.3.5.2). Genes: guaAB (C464_15295, M0E8W5), guaAA (C464_13675, M0EDE0)
  XMP + L-glutamine + ATP + H2O = GMP + L-glutamate + AMP + diphosphate + 2 H(+) [RHEA:11680]
